# Cytoskeleton organisation > microtubular network > microtubule Tubulin heterodimer formation > Augmin gamma-Tubulin Ring Complex recruiting complex > component AUG6

Organism: Oryza brachyantha
Source: MapMan bin assignment (PLAZA 5.0)

Genes assigned to this bin (1):
- LOC102706349 (AUGMIN subunit 6)

Identifier: 20.1.2.2.6
Parent bin: Cytoskeleton organisation > microtubular network > microtubule Tubulin heterodimer formation > Augmin gamma-Tubulin Ring Complex recruiting complex
